L-valine biosynthesis in Klenkia taihuensis

Class: Amino-acid biosynthesis. Proteins placed by automatic annotation (unreviewed entries).

Sub-pathway: L-valine from pyruvate
Step 1 of 4: acetolactate synthase (EC 2.2.1.6). Genes: SAMN05661030_1446 (A0A1I1KJE0), SAMN05661030_1447 (A0A1I1KR01)
  2 pyruvate + H(+) = (2S)-2-acetolactate + CO2 [RHEA:25249]
Step 2 of 4: ketol-acid reductoisomerase (NADP(+)) (EC 1.1.1.86); ketol-acid reductoisomerase [NAD(P)(+)] (EC 1.1.1.383). Genes: ilvC (SAMN05661030_1448, A0A1I1KKR7)
  (2R)-2,3-dihydroxy-3-methylbutanoate + NADP(+) = (2S)-2-acetolactate + NADPH + H(+) [RHEA:22068]
  (2R,3R)-2,3-dihydroxy-3-methylpentanoate + NADP(+) = (S)-2-ethyl-2-hydroxy-3-oxobutanoate + NADPH + H(+) [RHEA:13493]
Step 3 of 4: dihydroxy-acid dehydratase (EC 4.2.1.9). Genes: ilvD (SAMN05661030_1444, A0A1I1KU88)
  (2R,3R)-2,3-dihydroxy-3-methylpentanoate = (S)-3-methyl-2-oxopentanoate + H2O [RHEA:27694]
  (2R)-2,3-dihydroxy-3-methylbutanoate = 3-methyl-2-oxobutanoate + H2O [RHEA:24809]
Step 4 of 4: branched-chain-amino-acid transaminase (EC 2.6.1.42). Genes: SAMN05661030_1567 (A0A1I1KZ87)
  L-leucine + 2-oxoglutarate = 4-methyl-2-oxopentanoate + L-glutamate [RHEA:18321]
  L-isoleucine + 2-oxoglutarate = (S)-3-methyl-2-oxopentanoate + L-glutamate [RHEA:24801]
  L-valine + 2-oxoglutarate = 3-methyl-2-oxobutanoate + L-glutamate [RHEA:24813]
